Thiamine metabolism - Microbacterium oryzae
KEGG pathway moj00730
Organism: Microbacterium oryzae (Prokaryotes > Bacteria > Actinomycetota > Microbacterium)
Derived from the reference map by orthology, which does not show that the pathway is active here.
Class: Metabolism > Metabolism of cofactors and vitamins

## Thiamine salvage pathway, HMP/HET => TMP (module M00899, complete in this genome)
1) 5-(2-Hydroxyethyl)-4-methylthiazole => 4-Methyl-5-(2-phosphooxyethyl)thiazole. ATP + 5-(2-Hydroxyethyl)-4-methylthiazole <=> ADP + 4-Methyl-5-(2-phosphooxyethyl)thiazole (R04448, EC 2.7.1.50). Catalysed by hydroxyethylthiazole kinase: D7D94_01440.
2) New starting compound: 4-Amino-5-hydroxymethyl-2-methylpyrimidine => 4-Amino-2-methyl-5-(phosphooxymethyl)pyrimidine. ATP + 4-Amino-5-hydroxymethyl-2-methylpyrimidine <=> ADP + 4-Amino-2-methyl-5-(phosphooxymethyl)pyrimidine (R03471, EC 2.7.1.49). Catalysed by hydroxymethylpyrimidine kinase / phosphomethylpyrimidine kinase / thiamine-phosphate diphosphorylase: thiD (D7D94_01450).
3) 4-Amino-2-methyl-5-(phosphooxymethyl)pyrimidine => 4-Amino-5-hydroxymethyl-2-methylpyrimidine diphosphate. ATP + 4-Amino-2-methyl-5-(phosphooxymethyl)pyrimidine <=> ADP + 4-Amino-5-hydroxymethyl-2-methylpyrimidine diphosphate (R04509, EC 2.7.4.7). Catalysed by hydroxymethylpyrimidine kinase / phosphomethylpyrimidine kinase / thiamine-phosphate diphosphorylase: thiD.
4) 4-Amino-5-hydroxymethyl-2-methylpyrimidine diphosphate + 4-Methyl-5-(2-phosphooxyethyl)thiazole => Thiamin monophosphate. 4-Amino-5-hydroxymethyl-2-methylpyrimidine diphosphate + 4-Methyl-5-(2-phosphooxyethyl)thiazole <=> Diphosphate + Thiamin monophosphate (R03223, EC 2.5.1.3). Catalysed by thiamine-phosphate pyrophosphorylase: thiE (D7D94_01445); hydroxymethylpyrimidine kinase / phosphomethylpyrimidine kinase / thiamine-phosphate diphosphorylase: thiD.

## Further reactions
- 4-Amino-5-hydroxymethyl-2-methylpyrimidine diphosphate + 2-(2-Carboxy-4-methylthiazol-5-yl)ethyl phosphate => Thiamin monophosphate. 4-Amino-5-hydroxymethyl-2-methylpyrimidine diphosphate + 2-(2-Carboxy-4-methylthiazol-5-yl)ethyl phosphate <=> Thiamin monophosphate + Diphosphate + CO2 (R10712, EC 2.5.1.3). Catalysed by thiamine-phosphate pyrophosphorylase: thiE; hydroxymethylpyrimidine kinase / phosphomethylpyrimidine kinase / thiamine-phosphate diphosphorylase: thiD.
- Thiamin monophosphate => Thiamin diphosphate. ATP + Thiamin monophosphate <=> ADP + Thiamin diphosphate (R00617, EC 2.7.4.16). Catalysed by thiamine-monophosphate kinase: thiL (D7D94_04415).
- Thiamin monophosphate => Thiamine. Thiamin monophosphate + H2O <=> Thiamine + Orthophosphate (R02135, EC 3.1.3.100). Catalysed by ribosome biogenesis GTPase / thiamine phosphate phosphatase: rsgA (D7D94_06970).
- Thiamin diphosphate => Thiamin monophosphate. Thiamin diphosphate + H2O <=> Thiamin monophosphate + Orthophosphate (R00615, EC 3.6.1.-). Catalysed by ribosome biogenesis GTPase / thiamine phosphate phosphatase: rsgA.
- Thiamin diphosphate => Thiamin triphosphate. Thiamin diphosphate + ADP <=> Thiamin triphosphate + AMP (R11319, EC 2.7.4.3). Catalysed by adenylate kinase: D7D94_07415.
- D-Glyceraldehyde 3-phosphate + Pyruvate => 1-Deoxy-D-xylulose 5-phosphate. Pyruvate + D-Glyceraldehyde 3-phosphate <=> 1-Deoxy-D-xylulose 5-phosphate + CO2 (R05636, EC 2.2.1.7). Catalysed by 1-deoxy-D-xylulose-5-phosphate synthase: dxs (D7D94_02165).
- [Enzyme]-cysteine + L-Cysteine => [Enzyme]-S-sulfanylcysteine. [Enzyme]-cysteine + L-Cysteine <=> [Enzyme]-S-sulfanylcysteine + L-Alanine (R07460, EC 2.8.1.7). Catalysed by cysteine desulfurase: D7D94_04075.

## Compounds on the reference map, across all species
NAD+; Pyridoxal phosphate; Pyruvate; Glycine; Thiamin diphosphate; L-Tyrosine; L-Cysteine; D-Glyceraldehyde 3-phosphate; Thiamine; Thiamin monophosphate; 4-Amino-5-hydroxymethyl-2-methylpyrimidine; Thiamine acetic acid; Thiamin triphosphate; Aminoimidazole ribotide; 5-(2-Hydroxyethyl)-4-methylthiazole; 4-Methyl-5-(2-phosphooxyethyl)thiazole; 4-Amino-2-methyl-5-(phosphooxymethyl)pyrimidine; 4-Amino-5-hydroxymethyl-2-methylpyrimidine diphosphate; Thiamine aldehyde; 1-Deoxy-D-xylulose 5-phosphate; Iminoglycine; Sulfur-carrier protein; [Enzyme]-cysteine; [Enzyme]-S-sulfanylcysteine; Adenylyl-[sulfur-carrier protein]; Thiocarboxy-[sulfur-carrier protein]; N-Formyl-4-amino-5-aminomethyl-2-methylpyrimidine; 2-[(2R,5Z)-2-Carboxy-4-methylthiazol-5(2H)-ylidene]ethyl phosphate; 2-(2-Carboxy-4-methylthiazol-5-yl)ethyl phosphate; 4-Amino-5-aminomethyl-2-methylpyrimidine; ADP-5-ethyl-4-methylthiazole-2-carboxylate

## Modules complete in this genome
- Thiamine salvage pathway, HMP/HET => TMP (M00899)

## Related pathways
- Glycolysis / Gluconeogenesis; Purine metabolism; Glycine, serine and threonine metabolism; Cysteine and methionine metabolism; Phenylalanine, tyrosine and tryptophan biosynthesis; Vitamin B6 metabolism
